A KEGG organism pathway
Organism: Sulfuriroseicoccus oceanibius (Prokaryotes > Bacteria > Verrucomicrobiota > Sulfuriroseicoccus)
The steps and any description are KEGG's general ones. This genome's genes are matched to them by orthology.

[Reaction sequence 1]
1. Sulfate <=> Adenylyl sulfate. ATP + Sulfate <=> Diphosphate + Adenylyl sulfate (R00529, EC 2.7.7.4). Catalysed by sulfate adenylyltransferase subunit 1: cysN (G3M56_002305); sulfate adenylyltransferase subunit 2: cysD (G3M56_002300).
2. Adenylyl sulfate => 3'-Phosphoadenylyl sulfate. ATP + Adenylyl sulfate <=> ADP + 3'-Phosphoadenylyl sulfate (R00509, EC 2.7.1.25). Catalysed by adenylylsulfate kinase: cysC (G3M56_002295).
3. 3'-Phosphoadenylyl sulfate => Sulfite. Thioredoxin + 3'-Phosphoadenylyl sulfate <=> Thioredoxin disulfide + Sulfite + Adenosine 3',5'-bisphosphate (R02021, EC 1.8.4.8). Catalysed by phosphoadenosine phosphosulfate reductase: G3M56_006330.
4. Sulfite <=> Hydrogen sulfide. Hydrogen sulfide + 3 NADP+ + 3 H2O <=> Sulfite + 3 NADPH + 3 H+ (R00858, EC 1.8.1.2). Catalysed by sulfite reductase (NADPH) flavoprotein alpha-component: G3M56_000850; sulfite reductase (NADPH) hemoprotein beta-component: G3M56_006335.

[Reaction sequence 2]
1. L-Serine => O-Acetyl-L-serine. L-Serine + Acetyl-CoA <=> O-Acetyl-L-serine + CoA (R00586, EC 2.3.1.30). Catalysed by serine O-acetyltransferase: cysE (G3M56_011735).
2. O-Acetyl-L-serine + Hydrogen sulfide => L-Cysteine. O-Acetyl-L-serine + Hydrogen sulfide <=> L-Cysteine + Acetate (R00897, EC 2.5.1.47). Catalysed by cysteine synthase: G3M56_002110, cysK (G3M56_006325).

[Further reactions]
- 3'-Phosphoadenylyl sulfate => Adenylyl sulfate. 3'-Phosphoadenylyl sulfate + H2O <=> Adenylyl sulfate + Orthophosphate (R00508, EC 3.1.3.7). Catalysed by bifunctional oligoribonuclease and PAP phosphatase NrnA: G3M56_009735.
- O-Succinyl-L-homoserine + Hydrogen sulfide => Succinate + L-Homocysteine. O-Succinyl-L-homoserine + Hydrogen sulfide <=> L-Homocysteine + Succinate (R01288, EC 2.5.1.48). Catalysed by cystathionine gamma-synthase: G3M56_008685, G3M56_008690.
- Hydrogen sulfide => Polysulfide. n Hydrogen sulfide + n Quinone <=> Polysulfide + n Hydroquinone (R10152, EC 1.8.5.4). Catalysed by sulfide:quinone oxidoreductase: G3M56_003360.
- Thiosulfate => Sulfite. Thiosulfate + Cyanide ion <=> Sulfite + Thiocyanate (R01931, EC 2.8.1.1). Catalysed by thiosulfate sulfurtransferase: G3M56_000695.
- L-Homoserine => O-Succinyl-L-homoserine. Succinyl-CoA + L-Homoserine <=> CoA + O-Succinyl-L-homoserine (R01777, EC 2.3.1.46). Catalysed by homoserine O-acetyltransferase/O-succinyltransferase: G3M56_002560.

The pathway described above: Sulfur metabolism - Sulfuriroseicoccus oceanibius
KEGG pathway soa00920
Class: Metabolism > Energy metabolism

[Modules complete in this genome]
- Cysteine biosynthesis, serine => cysteine (M00021)
- Assimilatory sulfate reduction, sulfate => H2S (M00176)
